Toluene degradation in Macrococcoides goetzii
Subsystem of 1891097.9 (emmamglass/ProbioticsAndWomensHealth), a genome-scale metabolic model of Macrococcoides goetzii. It holds 4 reactions and 2 genes.
The model file names no subsystems; reactions are grouped by the subsystem or pathway that their identifiers have in BiGG, VMH, KEGG or MetaCyc, so a group may be only a fragment of its pathway.
The model names genes by KEGG entries, such as mmae:MMARE11_18790. These are probably homologs, not this organism's own genes.

1. Dienelactone Hydrolase, EC 3.1.1.45
   2-Chloro-5-methyl-cis-dienelactone + H2O ⇌ 2-Chloro-5-methylmaleylacetate + H+  (cytosol)
   Genes: mmae:MMARE11_18790

2. Dienelactone Hydrolase, EC 3.1.1.45
   3-Chloro-2-methylmaleylacetate + H+ → 3-Chloro-2-methyldienelactone + H2O  (cytosol)
   Genes: mmae:MMARE11_18790

3. 4-Methylmuconolactone lyase (decyclizing), EC 5.5.1.1, 5.5.1.7
   4-Methylmuconolactone → H+ + 3-Methyl-cis,cis-muconate  (cytosol)
   Genes: gms:SOIL9_38760

4. muconate cycloisomerase, EC 5.5.1.1
   3-Methyl-cis,cis-muconate + H+ ⇌ 3-Methylmuconolactone  (cytosol)
   Genes: gms:SOIL9_38760

Genes: mmae:MMARE11_18790, gms:SOIL9_38760